# Nutrient uptake > nitrogen assimilation > systemic nitrogen signalling > signalling polypeptide (CEPD)

Organism: Olea europaea
Source: MapMan bin assignment (PLAZA 5.0)

Genes assigned to this bin (2):
- Oeu057563.1
- Oeu034815.1

Identifier: 25.1.1.3
Parent bin: Nutrient uptake > nitrogen assimilation > systemic nitrogen signalling
